XRN1: predicted functional interactions
Reactome functional interaction network. Organism: Homo sapiens.

- XRN1 has a predicted functional interaction (classifier score) with CNOT1 (0.91), DDX6 (0.88), DIS3L (0.89), DIS3L2 (0.93), DXO (0.97), EDC3 (0.91), EXOSC10 (0.91), IGF2BP2 (0.89), LSM14A (0.93), PATL2 (0.89), RC3H1 (0.88), RPL13A (0.89), UPF1 (0.92), XRN2 (0.97).